Organism: Providencia stuartii ATCC 25827
Category: Metabolite Pathway / Metabolic
Propagated by homology from SMP0000944

Summary:
The sulfur metabolism pathway starts in three possible ways. The first is the uptake of sulfate through an active transport reaction via a sulfate transport system containing an ATP-binding protein which hydrolyses ATP. Sulfate is converted by the sulfate adenylyltransferase enzymatic complex to adenosine phosphosulfate through the addition of adenine from a molecule of ATP, along with one phosphate group. Adenosine phosphosulfate is further converted to phoaphoadenosine phosphosulfate through an ATP hydrolysis and dehydrogenation reaction by the adenylyl-sulfate kinase. Phoaphoadenosine phosphosulfate is finally dehydrogenated and converted to sulfite by phosphoadenosine phosphosulfate reductase. This reaction requires magnesium, and adenosine 3',5'-diphosphate is the bi-product. A thioredoxin is also oxidized. Sulfite can also be produced from the dehydrogenation of cyanide along with the conversion of thiosulfate to thiocyanate by the thiosulfate sulfurtransferase enzymatic complex. Sulfite next undergoes a series of reactions that lead to the production of pyruvic acid, which is a precursor for pathways such as gluconeogenesis. The first reaction in this series is the conversion of sulfite to hydrogen sulfide through hygrogenation and the deoxygenation of sulfite to form a water molecule. The reaction is catalyzed by the sulfite reductase [NADPH] flavoprotein alpha and beta components. Siroheme, 4Fe-4S, flavin mononucleotide, and FAD function as cofactors or prosthetic groups. Hydrogen sulfide next undergoes dehydrogenation in a reversible reaction to form L-Cysteine and acetic acid, via the cysteine synthase complex and the coenzyme pyridoxal 5'-phosphate. L-Cysteine is dehydrogenated and converted to 2-aminoacrylic acid (a bronsted acid) and hydrogen sulfide(which may be reused) by a larger enzymatic complex composed of cysteine synthase A/B, protein malY, cystathionine-β-lyase, and tryptophanase, along with the coenzyme pyridoxal 5'-phosphate. 2-aminoacrylic acid isomerizes to 2-iminopropanoate, which along with a water molecule and a hydrogen ion is lastly converted to pyruvic acid and ammonium in a spontaneous fashion. The second possible initial starting point for sulfur metabolism is the import of taurine(an alternate sulfur source) into the cytoplasm via the taurine ABC transporter complex. Taurine, oxoglutaric acid, and oxygen are converted to sulfite by the alpha-ketoglutarate-dependent taurine dioxygenase. Carbon dioxide, succinic acid, and aminoacetaldehyde are bi-products of this reaction. Sulfite next enters pyruvic acid synthesis as already described. The third variant of sulfur metabolism starts with the import of an alkyl sulfate, in this case 1-butanesulfonate, into the cytoplasm via an aliphatic sulfonate ABC transporter complex which hydrolyses ATP. 1-butanesulfonate is dehydrogenated and along with oxygen is converted to sulfite and betaine aldehyde by the FMNH2-dependent alkanesulfonate monooxygenase enzyme. Water and flavin mononucleotide(which is used in a subsequent reaction as a prosthetic group) are also produced. Sulfite is next converted to pyruvic acid by the process already described.

Compounds and other labels in the diagram:
2-Aminoacrylic acid; 2-iminopropanoate; Acceptor; Acetic acid; Adenosine 3',5'-diphosphate; Adenosine phosphosulfate; Aminoacetaldehyde; Ammonium; Cyanide; Flavin Mononucleotide; FMNH2; Hydrogen sulfide; L-Cysteine; Magnesium; methanesulfonate; Molybdenum; NADP; NADPH; O-Acetylserine; oxidized thioredoxin ; Oxoglutaric acid; Phosphoadenosine phosphosulfate; Protein; Pyridoxal 5'-phosphate; Pyruvic acid; reduced thioredoxin; Succinic acid; Sulfate; Sulfite; Taurine; Thiocyanate; Thiosulfate; Betaine aldehyde

Reactions among these elements:
1. 2-Aminoacrylic acid => 2-iminopropanoate
2. 2-iminopropanoate + Water + Hydrogen Ion => Ammonium + Pyruvic acid
3. O-Acetylserine + Hydrogen sulfide => Hydrogen Ion + Acetic acid + L-Cysteine; catalysed by cysteine synthase
4. O-Acetylserine => Hydrogen Ion + Acetic acid + L-Cysteine; catalysed by cysteine synthase
5. Adenosine triphosphate + Adenosine phosphosulfate => Adenosine diphosphate + Phosphoadenosine phosphosulfate; catalysed by Adenylyl-sulfate kinase

Pathway: Sulfur Metabolism (Methanesulfonate) (SMP0434509)